Lysine biosynthesis - Coprobacter fastidiosus
KEGG pathway cfas00300
Organism: Coprobacter fastidiosus (Prokaryotes > Bacteria > Bacteroidota > Coprobacter)
Projected from a reference pathway through KEGG orthologs, so not all of it need apply to this organism.
Class: Metabolism > Amino acid metabolism

Lysine biosynthesis, DAP aminotransferase pathway, aspartate => lysine (module M00527, complete in this genome):
1. L-Aspartate => 4-Phospho-L-aspartate. ATP + L-Aspartate <=> ADP + 4-Phospho-L-aspartate (R00480, EC 2.7.2.4). Catalysed by aspartate kinase: Cfast33896_03360; bifunctional aspartokinase / homoserine dehydrogenase 1: thrA (Cfast33896_13040).
2. 4-Phospho-L-aspartate => L-Aspartate 4-semialdehyde. L-Aspartate 4-semialdehyde + Orthophosphate + NADP+ <=> 4-Phospho-L-aspartate + NADPH + H+ (R02291, EC 1.2.1.11). Catalysed by aspartate-semialdehyde dehydrogenase: Cfast33896_18980.
3. L-Aspartate 4-semialdehyde => (2S,4S)-4-Hydroxy-2,3,4,5-tetrahydrodipicolinate. L-Aspartate 4-semialdehyde + Pyruvate <=> (2S,4S)-4-Hydroxy-2,3,4,5-tetrahydrodipicolinate + H2O (R10147, EC 4.3.3.7). Catalysed by 4-hydroxy-tetrahydrodipicolinate synthase: dapA (Cfast33896_01340).
4. (2S,4S)-4-Hydroxy-2,3,4,5-tetrahydrodipicolinate => 2,3,4,5-Tetrahydrodipicolinate. 2,3,4,5-Tetrahydrodipicolinate + NAD+ + H2O <=> (2S,4S)-4-Hydroxy-2,3,4,5-tetrahydrodipicolinate + NADH + H+ (R04198, EC 1.17.1.8). Catalysed by 4-hydroxy-tetrahydrodipicolinate reductase: dapB (Cfast33896_17690). Alternatively: 2,3,4,5-Tetrahydrodipicolinate + NADP+ + H2O <=> (2S,4S)-4-Hydroxy-2,3,4,5-tetrahydrodipicolinate + NADPH + H+ (R04199, EC 1.17.1.8). Catalysed by 4-hydroxy-tetrahydrodipicolinate reductase: dapB.
5. 2,3,4,5-Tetrahydrodipicolinate <=> LL-2,6-Diaminoheptanedioate. LL-2,6-Diaminoheptanedioate + 2-Oxoglutarate <=> 2,3,4,5-Tetrahydrodipicolinate + L-Glutamate + H2O (R07613, EC 2.6.1.83). Catalysed by LL-diaminopimelate aminotransferase: Cfast33896_25680, Cfast33896_04460.
6. LL-2,6-Diaminoheptanedioate <=> meso-2,6-Diaminoheptanedioate (R02735, EC 5.1.1.7). Catalysed by diaminopimelate epimerase: dapF (Cfast33896_25670).
7. meso-2,6-Diaminoheptanedioate => L-Lysine. meso-2,6-Diaminoheptanedioate <=> L-Lysine + CO2 (R00451, EC 4.1.1.20). Catalysed by diaminopimelate decarboxylase: lysA (Cfast33896_03370).

Further reactions:
* N-Succinyl-2-L-amino-6-oxoheptanedioate <=> N-Succinyl-LL-2,6-diaminoheptanedioate. N-Succinyl-LL-2,6-diaminoheptanedioate + 2-Oxoglutarate <=> N-Succinyl-2-L-amino-6-oxoheptanedioate + L-Glutamate (R04475, EC 2.6.1.17). Catalysed by acetylornithine/N-succinyldiaminopimelate aminotransferase: Cfast33896_19470.
* L-2-Amino-6-oxoheptanedioate <=> meso-2,6-Diaminoheptanedioate. meso-2,6-Diaminoheptanedioate + NADP+ + H2O <=> L-2-Amino-6-oxoheptanedioate + Ammonia + NADPH + H+ (R02755, EC 1.4.1.16). Catalysed by diaminopimelate dehydrogenase: Cfast33896_01140.
* meso-2,6-Diaminoheptanedioate => UDP-N-acetylmuramoyl-L-alanyl-gamma-D-glutamyl-meso-2,6-diaminopimelate. ATP + UDP-N-acetylmuramoyl-L-alanyl-D-glutamate + meso-2,6-Diaminoheptanedioate <=> ADP + Orthophosphate + UDP-N-acetylmuramoyl-L-alanyl-gamma-D-glutamyl-meso-2,6-diaminopimelate (R02788, EC 6.3.2.13). Catalysed by UDP-N-acetylmuramoyl-L-alanyl-D-glutamate--2,6-diaminopimelate ligase: Cfast33896_15750.
* UDP-N-acetylmuramoyl-L-alanyl-gamma-D-glutamyl-meso-2,6-diaminopimelate => UDP-N-acetylmuramoyl-L-alanyl-D-glutamyl-6-carboxy-L-lysyl-D-alanyl-D-alanine. ATP + UDP-N-acetylmuramoyl-L-alanyl-gamma-D-glutamyl-meso-2,6-diaminopimelate + D-Alanyl-D-alanine <=> ADP + Orthophosphate + UDP-N-acetylmuramoyl-L-alanyl-D-glutamyl-6-carboxy-L-lysyl-D-alanyl-D-alanine (R04617, EC 6.3.2.10). Catalysed by Alr-MurF fusion protein: Cfast33896_20130; UDP-N-acetylmuramoyl-tripeptide--D-alanyl-D-alanine ligase: Cfast33896_12710.
* L-Homoserine <=> L-Aspartate 4-semialdehyde. L-Homoserine + NAD+ <=> L-Aspartate 4-semialdehyde + NADH + H+ (R01773, EC 1.1.1.3). Catalysed by bifunctional aspartokinase / homoserine dehydrogenase 1: thrA.
* L-Homoserine <=> L-Aspartate 4-semialdehyde. L-Homoserine + NADP+ <=> L-Aspartate 4-semialdehyde + NADPH + H+ (R01775, EC 1.1.1.3). Catalysed by bifunctional aspartokinase / homoserine dehydrogenase 1: thrA.

Compounds on the reference map, across all species:
Acetyl-CoA; 2-Oxoglutarate; L-Lysine; L-Aspartate; L-Homoserine; 2-Oxoadipate; L-Aspartate 4-semialdehyde; N6-(L-1,3-Dicarboxypropyl)-L-lysine; LL-2,6-Diaminoheptanedioate; meso-2,6-Diaminoheptanedioate; L-2-Aminoadipate; (R)-2-Hydroxybutane-1,2,4-tricarboxylate; 4-Phospho-L-aspartate; L-2-Amino-6-oxoheptanedioate; 2,3,4,5-Tetrahydrodipicolinate; (Z)-But-1-ene-1,2,4-tricarboxylate; L-2-Aminoadipate 6-semialdehyde; N6-Acetyl-LL-2,6-diaminoheptanedioate; N-Succinyl-LL-2,6-diaminoheptanedioate; N-Succinyl-2-L-amino-6-oxoheptanedioate; UDP-N-acetylmuramoyl-L-alanyl-gamma-D-glutamyl-meso-2,6-diaminopimelate; UDP-N-acetylmuramoyl-L-alanyl-D-glutamyl-6-carboxy-L-lysyl-D-alanyl-D-alanine; alpha-Aminoadipoyl-S-acyl enzyme; N-Acetyl-L-2-amino-6-oxopimelate; L-2-Aminoadipate adenylate; Homoisocitrate; L-Pyrrolysine; LysW-gamma-L-alpha-aminoadipate; LysW-gamma-L-alpha-aminoadipyl 6-phosphate; LysW-gamma-L-alpha-aminoadipate 6-semialdehyde; LysW-gamma-L-lysine; (2S,4S)-4-Hydroxy-2,3,4,5-tetrahydrodipicolinate; (2R,3R)-3-Methylornithine; (2R,3R)-3-Methylornithinyl-N6-lysine; (2R,3R)-3-Methylglutamyl-5-semialdehyde-N6-lysine

Modules complete in this genome:
* Lysine biosynthesis, DAP dehydrogenase pathway, aspartate => lysine (M00526)
* Lysine biosynthesis, DAP aminotransferase pathway, aspartate => lysine (M00527)

Related pathways:
* Glycolysis / Gluconeogenesis; Citrate cycle (TCA cycle); Alanine, aspartate and glutamate metabolism; Glycine, serine and threonine metabolism; Lysine degradation; Peptidoglycan biosynthesis; Pyruvate metabolism
